Organism: Homo sapiens

Predicted complexes listed under this subunit:
- HSCB, [this subunit] [hu.MAP3]
- HOXD10, HSCB, [this subunit] [hu.MAP3]

Subunit: PRRC1